A KEGG organism pathway
Organism: Paenibacillus marchantiae (Prokaryotes > Bacteria > Bacilli > Paenibacillus)
Derived from the reference map by orthology, which does not show that the pathway is active here.

Reaction sequence 1
(1) alpha-D-Glucose => alpha-D-Glucose 6-phosphate. ATP + alpha-D-Glucose <=> ADP + alpha-D-Glucose 6-phosphate (R01786, EC 2.7.1.2). Catalysed by glucokinase: PTQ21_28245, PTQ21_06045.
(2) alpha-D-Glucose 6-phosphate <=> D-Fructose 6-phosphate (R13199, EC 5.3.1.9). Catalysed by glucose-6-phosphate isomerase: PTQ21_12475.
(3) D-Fructose 6-phosphate => D-Fructose 1,6-bisphosphate. ATP + D-Fructose 6-phosphate <=> ADP + D-Fructose 1,6-bisphosphate (R00756, EC 2.7.1.11). Catalysed by 6-phosphofructokinase 1: pfkA (PTQ21_15425).
(4) D-Fructose 1,6-bisphosphate <=> Glycerone phosphate + D-Glyceraldehyde 3-phosphate (R01068, EC 4.1.2.13). Catalysed by fructose-bisphosphate aldolase, class II: fba (PTQ21_05785).
(5) Glycerone phosphate <=> D-Glyceraldehyde 3-phosphate. D-Glyceraldehyde 3-phosphate <=> Glycerone phosphate (R01015, EC 5.3.1.1). Catalysed by triosephosphate isomerase (TIM): tpiA (PTQ21_06105).
(6) D-Glyceraldehyde 3-phosphate <=> 3-Phospho-D-glyceroyl phosphate. D-Glyceraldehyde 3-phosphate + Orthophosphate + NAD+ <=> 3-Phospho-D-glyceroyl phosphate + NADH + H+ (R01061, EC 1.2.1.12). Catalysed by glyceraldehyde 3-phosphate dehydrogenase (phosphorylating): gap (PTQ21_21850), gap (PTQ21_06095).
(7) 3-Phospho-D-glyceroyl phosphate <=> 3-Phospho-D-glycerate. ATP + 3-Phospho-D-glycerate <=> ADP + 3-Phospho-D-glyceroyl phosphate (R01512, EC 2.7.2.3). Catalysed by phosphoglycerate kinase: PTQ21_06100.
(8) 3-Phospho-D-glycerate <=> 2-Phospho-D-glycerate. 2-Phospho-D-glycerate <=> 3-Phospho-D-glycerate (R01518, EC 5.4.2.11, 5.4.2.12). Catalysed by 2,3-bisphosphoglycerate-dependent phosphoglycerate mutase: PTQ21_13920, PTQ21_17245, PTQ21_17840, gpmA (PTQ21_00965); 2,3-bisphosphoglycerate-independent phosphoglycerate mutase: gpmI (PTQ21_06110); 2,3-bisphosphoglycerate-dependent phosphoglycerate mutase: PTQ21_10360, PTQ21_07550.
(9) 2-Phospho-D-glycerate <=> Phosphoenolpyruvate. 2-Phospho-D-glycerate <=> Phosphoenolpyruvate + H2O (R00658, EC 4.2.1.11). Catalysed by enolase 1/2/3: eno (PTQ21_06115).
(10) Phosphoenolpyruvate => Pyruvate. ATP + Pyruvate <=> ADP + Phosphoenolpyruvate (R00200, EC 2.7.1.40). Catalysed by pyruvate kinase: pyk (PTQ21_14875), pyk (PTQ21_06765).

Reaction sequence 2
(1) Pyruvate + Thiamin diphosphate => 2-(alpha-Hydroxyethyl)thiamine diphosphate. Pyruvate + Thiamin diphosphate <=> 2-(alpha-Hydroxyethyl)thiamine diphosphate + CO2 (R00014, EC 1.2.4.1). Catalysed by pyruvate dehydrogenase E1 component subunit alpha: pdhA (PTQ21_24155); pyruvate dehydrogenase E1 component subunit beta: PTQ21_24150.
(2) 2-(alpha-Hydroxyethyl)thiamine diphosphate + Enzyme N6-(lipoyl)lysine <=> [Dihydrolipoyllysine-residue acetyltransferase] S-acetyldihydrolipoyllysine + Thiamin diphosphate (R03270, EC 1.2.4.1). Catalysed by pyruvate dehydrogenase E1 component subunit alpha: pdhA; pyruvate dehydrogenase E1 component subunit beta: PTQ21_24150.
(3) [Dihydrolipoyllysine-residue acetyltransferase] S-acetyldihydrolipoyllysine <=> Acetyl-CoA + Enzyme N6-(dihydrolipoyl)lysine. Acetyl-CoA + Enzyme N6-(dihydrolipoyl)lysine <=> CoA + [Dihydrolipoyllysine-residue acetyltransferase] S-acetyldihydrolipoyllysine (R02569, EC 2.3.1.12). Catalysed by pyruvate dehydrogenase E2 component (dihydrolipoyllysine-residue acetyltransferase): PTQ21_24145.
- Alternative to steps 1-3: Pyruvate => Acetyl-CoA. Pyruvate + CoA + NAD+ <=> Acetyl-CoA + CO2 + NADH + H+ (R00209, EC 1.2.1.104). Catalysed by pyruvate dehydrogenase E1 component subunit alpha: pdhA; pyruvate dehydrogenase E1 component subunit beta: PTQ21_24150; dihydrolipoyl dehydrogenase: lpdA (PTQ21_24140), lpdA (PTQ21_25925), lpdA (PTQ21_09150); pyruvate dehydrogenase E2 component (dihydrolipoyllysine-residue acetyltransferase): PTQ21_24145.
(4) Enzyme N6-(dihydrolipoyl)lysine <=> Enzyme N6-(lipoyl)lysine. Enzyme N6-(dihydrolipoyl)lysine + NAD+ <=> Enzyme N6-(lipoyl)lysine + NADH + H+ (R07618, EC 1.8.1.4). Catalysed by dihydrolipoyl dehydrogenase: lpdA.

Further reactions
- D-Fructose 1,6-bisphosphate => D-Fructose 6-phosphate. D-Fructose 1,6-bisphosphate + H2O <=> D-Fructose 6-phosphate + Orthophosphate (R00762, EC 3.1.3.11). Catalysed by fructose-1,6-bisphosphatase II: glpX (PTQ21_21145); fructose-1,6-bisphosphatase III: PTQ21_21930.
- alpha-D-Glucose <=> beta-D-Glucose (R01602, EC 5.1.3.3). Catalysed by aldose 1-epimerase: PTQ21_20040, PTQ21_21040, PTQ21_00095.
- beta-D-Glucose => beta-D-Glucose 6-phosphate. ATP + beta-D-Glucose <=> ADP + beta-D-Glucose 6-phosphate (R01600, EC 2.7.1.2). Catalysed by glucokinase: PTQ21_28245, PTQ21_06045.
- alpha-D-Glucose 6-phosphate <=> beta-D-Glucose 6-phosphate (R02739, EC 5.3.1.9). Catalysed by glucose-6-phosphate isomerase: PTQ21_12475.
- alpha-D-Glucose 6-phosphate <=> beta-D-Fructose 6-phosphate (R02740, EC 5.3.1.9). Catalysed by glucose-6-phosphate isomerase: PTQ21_12475.
- Pyruvate <=> Phosphoenolpyruvate. ATP + Pyruvate + Orthophosphate <=> AMP + Phosphoenolpyruvate + Diphosphate (R00206, EC 2.7.9.1). Catalysed by pyruvate, orthophosphate dikinase: PTQ21_17880.
- Acetate => Acetyl-CoA. ATP + Acetate + CoA <=> AMP + Diphosphate + Acetyl-CoA (R00235, EC 6.2.1.1). Catalysed by acetyl-CoA synthetase: PTQ21_18475, acsA (PTQ21_26730).
- Acetaldehyde <=> Acetate. Acetaldehyde + NAD+ + H2O <=> Acetate + NADH + H+ (R00710, EC 1.2.1.3). Catalysed by aldehyde dehydrogenase (NAD+): PTQ21_24365, PTQ21_21380.
- (S)-Lactate <=> Pyruvate. (S)-Lactate + NAD+ <=> Pyruvate + NADH + H+ (R00703, EC 1.1.1.27). Catalysed by L-lactate dehydrogenase: PTQ21_20915, PTQ21_07690.
- Ethanol <=> Acetaldehyde. Ethanol + NADP+ <=> Acetaldehyde + NADPH + H+ (R00746, EC 1.1.1.2). Catalysed by alcohol dehydrogenase (NADP+): PTQ21_23765.
- Ethanol <=> Acetaldehyde. Ethanol + NAD+ <=> Acetaldehyde + NADH + H+ (R00754, EC 1.1.1.1). Catalysed by alcohol dehydrogenase: PTQ21_20835; S-(hydroxymethyl)glutathione dehydrogenase / alcohol dehydrogenase: PTQ21_15110; acetaldehyde dehydrogenase / alcohol dehydrogenase: adhE (PTQ21_26250).
- D-Glucose 1-phosphate <=> alpha-D-Glucose 6-phosphate (R00959, EC 5.4.2.2). Catalysed by phosphoglucomutase: PTQ21_02360.
- D-Glucose => alpha-D-Glucose 6-phosphate. Protein N(pi)-phospho-L-histidine + D-Glucose <=> Protein histidine + alpha-D-Glucose 6-phosphate (R02738, EC 2.7.1.199). Catalysed by sugar PTS system EIIA component: PTQ21_13350; maltose/glucose PTS system EIICB component: ptsG (PTQ21_20345); glucose PTS system EIICBA or EIICB component: ptsG (PTQ21_29830), PTQ21_26770.
- Salicin => Salicin 6-phosphate. Protein N(pi)-phospho-L-histidine + Salicin <=> Protein histidine + Salicin 6-phosphate (R04394, EC 2.7.1.-). Catalysed by sugar PTS system EIIA component: PTQ21_13350.
- Salicin 6-phosphate => beta-D-Glucose 6-phosphate. Salicin 6-phosphate + H2O <=> Salicyl alcohol + beta-D-Glucose 6-phosphate (R05134, EC 3.2.1.86). Catalysed by 6-phospho-beta-glucosidase: PTQ21_22460, PTQ21_08210; 6-phospho-beta-glucosidase: PTQ21_18860, PTQ21_19305, PTQ21_21835, PTQ21_23075, PTQ21_24720, ascB (PTQ21_24770), PTQ21_28730, PTQ21_28735, PTQ21_29595, PTQ21_09530.
- Arbutin => Arbutin 6-phosphate. Protein N(pi)-phospho-L-histidine + Arbutin <=> Protein histidine + Arbutin 6-phosphate (R05132, EC 2.7.1.-). Catalysed by sugar PTS system EIIA component: PTQ21_13350.
- Arbutin 6-phosphate => beta-D-Glucose 6-phosphate. Arbutin 6-phosphate + H2O <=> Hydroquinone + beta-D-Glucose 6-phosphate (R05133, EC 3.2.1.86). Catalysed by 6-phospho-beta-glucosidase: PTQ21_22460, PTQ21_08210; 6-phospho-beta-glucosidase: PTQ21_18860, PTQ21_19305, PTQ21_21835, PTQ21_23075, PTQ21_24720, ascB, PTQ21_28730, PTQ21_28735, PTQ21_29595, PTQ21_09530.

Name of this pathway: Glycolysis / Gluconeogenesis - Paenibacillus marchantiae
KEGG pathway pmah00010
Class: Metabolism > Carbohydrate metabolism

Modules complete in this genome
- Glycolysis, core module involving three-carbon compounds (M00002)
- Glycolysis (Embden-Meyerhof pathway), glucose => pyruvate (M00001)
- Pyruvate oxidation, pyruvate => acetyl-CoA (M00307)
